A KEGG organism pathway
Organism: Kribbella qitaiheensis (Prokaryotes > Bacteria > Actinomycetota > Kribbella)
Projected from a reference pathway through KEGG orthologs, so not all of it need apply to this organism.

## Genes
F1D05_13380: 5-formyltetrahydrofolate cyclo-ligase [K01934; EC 6.3.3.2]
F1D05_14550: dihydrofolate reductase [K00287; EC 1.5.1.3]
F1D05_05490: glycine hydroxymethyltransferase [K00600; EC 2.1.2.1]
F1D05_14545: thymidylate synthase [K00560; EC 2.1.1.45]
mmuM (F1D05_07420): homocysteine S-methyltransferase [K00547; EC 2.1.1.10]
metH (F1D05_13605): methionine synthase [K00548; EC 2.1.1.13]

The pathway described above: Folate transport and metabolism - Kribbella qitaiheensis
KEGG pathway kqi04981
Class: Organismal Systems > Digestive system
